Organism: Actinomadura hallensis. Proteins placed by automatic annotation (unreviewed entries).

Sub-pathway: dUMP from dCTP
Step 1 of 1: dCTP deaminase (dUMP-forming) (EC 3.5.4.30). Genes: dcd (FHX41_0167, A0A543I7N5)
  dCTP + 2 H2O = dUMP + NH4(+) + diphosphate [RHEA:19205]

Sub-pathway: dUMP from dCTP (dUTP route)
Step 2 of 2: dUTP diphosphatase (EC 3.6.1.23). Genes: dut (FHX41_1875, A0A543ICE0)
  dUTP + H2O = dUMP + diphosphate + H(+) [RHEA:10248]

Pathway: dUMP biosynthesis (pyrimidine metabolism) in Actinomadura hallensis.
